Organism: Oceanisphaera arctica. Proteins placed by automatic annotation (unreviewed entries).

Sub-pathway: 5-aminolevulinate from L-glutamyl-tRNA(Glu)
Step 1 of 2: glutamyl-tRNA reductase (EC 1.2.1.70). Genes: hemA (UN63_10960, A0A2P5TL14)
  (S)-4-amino-5-oxopentanoate + tRNA(Glu) + NADP(+) = L-glutamyl-tRNA(Glu) + NADPH + H(+) [RHEA:12344]
Step 2 of 2: glutamate-1-semialdehyde 2,1-aminomutase (EC 5.4.3.8). Genes: hemL (UN63_12155, A0A2P5TKD1)
  (S)-4-amino-5-oxopentanoate = 5-aminolevulinate [RHEA:14265]

Sub-pathway: coproporphyrinogen-III from 5-aminolevulinate
Step 1 of 4: porphobilinogen synthase (EC 4.2.1.24). Genes: UN63_05860 (A0A2P5TNX8)
  2 5-aminolevulinate = porphobilinogen + 2 H2O + H(+) [RHEA:24064]
Step 2 of 4: hydroxymethylbilane synthase (EC 2.5.1.61). Genes: hemC (UN63_11330, A0A2P5TKQ7)
  4 porphobilinogen + H2O = hydroxymethylbilane + 4 NH4(+) [RHEA:13185]
Step 3 of 4: uroporphyrinogen-III synthase (EC 4.2.1.75). Genes: UN63_11335 (A0A2P5TKX0)
  hydroxymethylbilane = uroporphyrinogen III + H2O [RHEA:18965]
Step 4 of 4: uroporphyrinogen decarboxylase (EC 4.1.1.37). Genes: hemE (UN63_08740, A0A2P5TM57)
  uroporphyrinogen III + 4 H(+) = coproporphyrinogen III + 4 CO2 [RHEA:19865]

Sub-pathway: protoporphyrinogen-IX from coproporphyrinogen-III (AdoMet route)
Step 1 of 1: coproporphyrinogen dehydrogenase (EC 1.3.98.3). Genes: UN63_09085 (A0A2P5TLV0)
  coproporphyrinogen III + 2 S-adenosyl-L-methionine = protoporphyrinogen IX + 2 5'-deoxyadenosine + 2 L-methionine + 2 CO2 [RHEA:15425]

Sub-pathway: protoporphyrinogen-IX from coproporphyrinogen-III (O2 route)
Step 1 of 1: coproporphyrinogen oxidase (EC 1.3.3.3). Genes: hemF (UN63_05390, A0A2P5TNN2)
  coproporphyrinogen III + O2 + 2 H(+) = protoporphyrinogen IX + 2 CO2 + 2 H2O [RHEA:18257]

Sub-pathway: protoporphyrin-IX from protoporphyrinogen-IX
Step 1 of 1: protoporphyrinogen IX dehydrogenase (quinone) (EC 1.3.5.3). Genes: hemG (UN63_14510, A0A2P5TJ13)
  protoporphyrinogen IX + 3 a ubiquinone = protoporphyrin IX + 3 a ubiquinol [RHEA:63936]
  protoporphyrinogen IX + 3 a quinone = protoporphyrin IX + 3 a quinol [RHEA:65032]
  protoporphyrinogen IX + 3 a menaquinone = protoporphyrin IX + 3 a menaquinol [RHEA:27409]

Pathway: protoporphyrin-IX biosynthesis (porphyrin-containing compound metabolism) in Oceanisphaera arctica.
